# beta-Alanine metabolism - Brevibacterium flavum
KEGG pathway bfv00410
Organism: Brevibacterium flavum (Prokaryotes > Bacteria > Actinomycetota > Corynebacterium)
Derived from the reference map by orthology, which does not show that the pathway is active here.
Class: Metabolism > Metabolism of other amino acids

Reactions:
3-Oxopropanoate => Acetyl-CoA. 3-Oxopropanoate + CoA + NAD+ <=> Acetyl-CoA + CO2 + NADH + H+ (R00705, EC 1.2.1.18, 1.2.1.27). Catalysed by malonate-semialdehyde dehydrogenase (acetylating) / methylmalonate-semialdehyde dehydrogenase: C628_00930.
3-Oxopropanoate => Acetyl-CoA. 3-Oxopropanoate + CoA + NADP+ <=> Acetyl-CoA + CO2 + NADPH + H+ (R00706, EC 1.2.1.18). Catalysed by malonate-semialdehyde dehydrogenase (acetylating) / methylmalonate-semialdehyde dehydrogenase: C628_00930.
beta-Alanine <=> 3-Oxopropanoate. beta-Alanine + 2-Oxoglutarate <=> 3-Oxopropanoate + L-Glutamate (R00908, EC 2.6.1.19, 2.6.1.55). Catalysed by 4-aminobutyrate aminotransferase / (S)-3-amino-2-methylpropionate transaminase / 5-aminovalerate transaminase: C628_02830; taurine---2-oxoglutarate transaminase: C628_11810.
beta-Alanine => Pantothenate. ATP + (R)-Pantoate + beta-Alanine <=> AMP + Diphosphate + Pantothenate (R02473, EC 6.3.2.1). Catalysed by pantoate--beta-alanine ligase: panC (C628_00700), C628_13315.
L-Aspartate => beta-Alanine. L-Aspartate <=> beta-Alanine + CO2 (R00489, EC 4.1.1.11). Catalysed by aspartate 1-decarboxylase: C628_00805.
3-Aminopropanal => beta-Alanine. 3-Aminopropanal + NAD+ + H2O <=> beta-Alanine + NADH + H+ (R00904, EC 1.2.1.3). Catalysed by aldehyde dehydrogenase (NAD+): C628_03185, C628_13225.
4-Aminobutyraldehyde => 4-Aminobutanoate. 4-Aminobutyraldehyde + NAD+ + H2O <=> 4-Aminobutanoate + NADH + H+ (R02549, EC 1.2.1.3). Catalysed by aldehyde dehydrogenase (NAD+): C628_03185, C628_13225.
